LPS core biosynthesis in Veillonella montpellierensis DNF00314

Class: Bacterial outer membrane biogenesis. Proteins placed by automatic annotation (unreviewed entries).

Member: lipid IVA 3-deoxy-D-manno-octulosonic acid transferase (EC 2.4.99.12). Genes: HMPREF0872_05610 (A0A096AJ68)
  lipid IVA (E. coli) + CMP-3-deoxy-beta-D-manno-octulosonate = alpha-Kdo-(2->6)-lipid IVA (E. coli) + CMP + H(+) [RHEA:28066]
